Organism: Phaseolus vulgaris. Proteins placed by automatic annotation (unreviewed entries).

Member: diacylglycerol O-acyltransferase (EC 2.3.1.20). Genes: PHAVU_008G157700g (V7B501)
  an acyl-CoA + a 1,2-diacyl-sn-glycerol = a triacyl-sn-glycerol + CoA [RHEA:10868]
Member: diacylglycerol O-acyltransferase (EC 2.3.1.20); long-chain-alcohol O-fatty-acyltransferase (EC 2.3.1.75). Genes: T2DP84, PHAVU_011G119700g (V7AHK7), PHAVU_008G042300g (V7B103), PHAVU_008G042500g (V7B172), PHAVU_005G102600g (V7BV06), PHAVU_005G102500g (V7BYX7), PHAVU_004G063900g (V7C0J0), PHAVU_002G054200g (V7CK16)
  an acyl-CoA + a 1,2-diacyl-sn-glycerol = a triacyl-sn-glycerol + CoA [RHEA:10868]
  a long chain fatty alcohol + a fatty acyl-CoA = a long-chain alcohol wax ester + CoA [RHEA:38443]
Other members. Genes: PHAVU_009G230700g (V7AYS5), PHAVU_003G134900g (V7C8W1)

Pathway: triacylglycerol biosynthesis (glycerolipid metabolism) in Phaseolus vulgaris.
